One subsystem of Gut microbiome atlas model msp_0366, a genome-scale metabolic model of unclassified Caecibacter (metagenomic species pangenome msp_0366): 14 reactions.
The model file names no subsystems; reactions are grouped by the subsystem or pathway that their identifiers have in BiGG, VMH, KEGG or MetaCyc, so a group may be only a fragment of its pathway.

1. 5'-deoxy-5-fluorocytidine aminohydrolase, EC 3.5.4.5
   NH3 + Doxifluridine -> H2O + H+ + 5'-Deoxy-5-fluorocytidine  (cytosol)

2. 5'-deoxy-5-fluorouridine:phosphate deoxy-alpha-D-ribosyltransferase, EC 2.4.2.4
   Phosphate + H+ + Doxifluridine <-> 5-FU + 5-Deoxyribose-1-phosphate  (cytosol)

3. 5-fluorouridine:phosphate alpha-D-ribosyltransferase, EC 2.4.2.3
   Ribose 1-phosphate + 5-FU <-> Phosphate + H+ + 5-Fluorouridine  (cytosol)

4. ATP:5-fluorouridine 5'-phosphotransferase, EC 2.7.1.48
   ATP + 5-Fluorouridine <-> ADP + 5-Fluorouridine monophosphate  (cytosol)

5. 5-fluorodeoxyuridine:phosphate deoxy-alpha-D-ribosyltransferase, EC 2.4.2.4
   deoxyribose-1-phosphate + 5-FU <-> Phosphate + H+ + Floxuridine  (cytosol)

6. 5-fluorouridine monophosphate:diphosphate, EC 2.4.2.10
   PRPP + 5-FU -> PPi + 5-Fluorouridine monophosphate  (cytosol)

7. 5,6-dihydro-5-fluorouracil amidohydrolase, EC 3.5.2.2
   H2O + 5-Fluorodihydrouracil -> H+ + 2-Fluoro-3-ureidopropionic acid  (cytosol)

8. alpha-fluoro-beta-ureidopropionic acid amidohydrolase, EC 3.5.1.6
   H2O + 2 H+ + 2-Fluoro-3-ureidopropionic acid -> CO2 + NH3 + alpha-Fluoro-beta-alanine  (cytosol)

9. 6-thioinosine 5'-monophosphate:diphosphate, EC 2.4.2.8
   PRPP + Mercaptopurine <-> PPi + 6-Thioinosine 5'-monophosphate  (cytosol)

10. 6-thioinosine 5'-monophosphate:NAD+ oxidoreductase, EC 1.1.1.205
   H2O + NAD + 6-Thioinosine 5'-monophosphate <-> NADH + H+ + 6-Thioxanthine 5'-monophosphate  (cytosol)

11. 6-methylthiopurine 5'-monophosphate ribonucleotide:diphosphate, EC 2.4.2.8
   PRPP + 6-Methylmercaptopurine -> PPi + 6-Methylthioinosine-5'-monophosphate  (cytosol)

12. 6-thioguanosine monophosphate:diphosphate, EC 2.4.2.8
   PRPP + Thioguanine <-> PPi + 6-Thioguanosine monophosphate  (cytosol)

13. 6-thioxanthine 5'-monophosphate:L-glutamine amido-ligase, EC 6.3.5.2
   PPi + AMP + L-Glutamate + H+ + 6-Thioguanosine monophosphate -> H2O + ATP + L-Glutamine + 6-Thioxanthine 5'-monophosphate  (cytosol)

14. SN38 glucuronide glucuronosohydrolase, EC 3.2.1.31
   H2O + SN-38G -> Glucuronate + SN-38  (cytosol)

Subsystem: Drug metabolism - other enzymes